Peptidoglycan biosynthesis in Mangrovibacillus cuniculi

Class: Cell wall biogenesis. Proteins placed by automatic annotation (unreviewed entries).

Member: D-alanine--D-alanine ligase (EC 6.3.2.4). Genes: ddl (G8O30_15170, A0A7S8CE17)
  2 D-alanine + ATP = D-alanyl-D-alanine + ADP + phosphate + H(+) [RHEA:11224]
Member: UDP-N-acetylmuramate dehydrogenase (EC 1.3.1.98). Genes: murB (G8O30_04435, A0A7S8CAK2)
  UDP-N-acetyl-alpha-D-muramate + NADP(+) = UDP-N-acetyl-3-O-(1-carboxyvinyl)-alpha-D-glucosamine + NADPH + H(+) [RHEA:12248]
Member: glutamate racemase (EC 5.1.1.3). Genes: racE (G8O30_09310, A0A7S8HG69)
  L-glutamate = D-glutamate [RHEA:12813]
Member: UDP-N-acetylmuramoyl-L-alanine--D-glutamate ligase (EC 6.3.2.9). Genes: murD (G8O30_04425, A0A7S8CAG3)
  UDP-N-acetyl-alpha-D-muramoyl-L-alanine + D-glutamate + ATP = UDP-N-acetyl-alpha-D-muramoyl-L-alanyl-D-glutamate + ADP + phosphate + H(+) [RHEA:16429]
Member: UDP-N-acetylglucosamine 1-carboxyvinyltransferase (EC 2.5.1.7). Genes: murA (G8O30_12395, A0A7S8CDB9), murA (G8O30_12600, A0A7S8HGF2)
  phosphoenolpyruvate + UDP-N-acetyl-alpha-D-glucosamine = UDP-N-acetyl-3-O-(1-carboxyvinyl)-alpha-D-glucosamine + phosphate [RHEA:18681]
Member: UDP-N-acetylmuramate--L-alanine ligase (EC 6.3.2.8). Genes: murC (G8O30_09900, A0A7S8CCG6)
  UDP-N-acetyl-alpha-D-muramate + L-alanine + ATP = UDP-N-acetyl-alpha-D-muramoyl-L-alanine + ADP + phosphate + H(+) [RHEA:23372]
Member: UDP-N-acetylmuramoyl-L-alanyl-D-glutamate--2,6-diaminopimelate ligase (EC 6.3.2.13). Genes: murE (G8O30_04415, A0A7S8CA71)
  UDP-N-acetyl-alpha-D-muramoyl-L-alanyl-D-glutamate + meso-2,6-diaminopimelate + ATP = UDP-N-acetyl-alpha-D-muramoyl-L-alanyl-gamma-D-glutamyl-meso-2,6-diaminopimelate + ADP + phosphate + H(+) [RHEA:23676]
Member: UDP-N-acetylmuramoyl-tripeptide--D-alanyl-D-alanine ligase (EC 6.3.2.10). Genes: murF (G8O30_15175, A0A7S8CE00)
  D-alanyl-D-alanine + UDP-N-acetyl-alpha-D-muramoyl-L-alanyl-gamma-D-glutamyl-meso-2,6-diaminopimelate + ATP = UDP-N-acetyl-alpha-D-muramoyl-L-alanyl-gamma-D-glutamyl-meso-2,6-diaminopimeloyl-D-alanyl-D-alanine + ADP + phosphate + H(+) [RHEA:28374]
Member: undecaprenyldiphospho-muramoylpentapeptide beta-N-acetylglucosaminyltransferase (EC 2.4.1.227). Genes: murG (G8O30_06260, A0A7S8HH80)
  di-trans,octa-cis-undecaprenyl diphospho-N-acetyl-alpha-D-muramoyl-L-alanyl-D-glutamyl-meso-2,6-diaminopimeloyl-D-alanyl-D-alanine + UDP-N-acetyl-alpha-D-glucosamine = di-trans,octa-cis-undecaprenyl diphospho-[N-acetyl-alpha-D-glucosaminyl-(1->4)]-N-acetyl-alpha-D-muramoyl-L-alanyl-D-glutamyl-meso-2,6-diaminopimeloyl-D-alanyl-D-alanine + UDP + H(+) [RHEA:31227]
Other members. Genes: G8O30_04410 (A0A7S8CA67), G8O30_07380 (A0A7S8CB86), G8O30_07890 (A0A7S8CBI3), murE (G8O30_14700, A0A7S8CDU0), G8O30_14695 (A0A7S8CDW3), G8O30_04405 (A0A7S8HEY5), G8O30_07175 (A0A7S8HFC2), G8O30_11710 (A0A7S8HG34), G8O30_13745 (A0A7S8HGY0)
